Pathway: Fluorobenzoate degradation - Chondrinema litorale
KEGG pathway clit00364
Organism: Chondrinema litorale (Prokaryotes > Bacteria > Bacteroidota > Chondrinema)
Projected from a reference pathway through KEGG orthologs, so not all of it need apply to this organism.
Class: Metabolism > Xenobiotics biodegradation and metabolism

## Reactions
3-Fluorocatechol => 2-Fluoro-cis,cis-muconate. 3-Fluorocatechol + Oxygen <=> 2-Fluoro-cis,cis-muconate (R08114, EC 1.13.11.1). Catalysed by catechol 1,2-dioxygenase: catA (OQ292_24890).
5-Fluoromuconolactone => 2-Maleylacetate. 5-Fluoromuconolactone + H2O <=> 2-Maleylacetate + Hydrofluoric acid (R08120, EC 3.1.1.45). Catalysed by carboxymethylenebutenolidase: OQ292_12110.
4-Fluorocatechol => 3-Fluoro-cis,cis-muconate. 4-Fluorocatechol + Oxygen <=> 3-Fluoro-cis,cis-muconate (R08115, EC 1.13.11.1). Catalysed by catechol 1,2-dioxygenase: catA.
3-Fluoro-cis,cis-muconate <=> 4-Fluoromuconolactone (R08116, EC 5.5.1.1). Catalysed by muconate cycloisomerase: OQ292_24900.
4-Fluoromuconolactone => 2-Maleylacetate. 4-Fluoromuconolactone + H2O <=> 2-Maleylacetate + Hydrofluoric acid (R08121, EC 3.1.1.45). Catalysed by carboxymethylenebutenolidase: OQ292_12110.
